L-threonine biosynthesis in Yoonia vestfoldensis

Class: Amino-acid biosynthesis. Proteins placed by automatic annotation (unreviewed entries).

Sub-pathway: L-threonine from L-aspartate
Step 1 of 5: aspartate kinase (EC 2.7.2.4). Genes: thrA (LOKVESSMR4R_00709, A0A1Y0E8W5)
  L-aspartate + ATP = 4-phospho-L-aspartate + ADP [RHEA:23776]
Step 2 of 5: aspartate-semialdehyde dehydrogenase (EC 1.2.1.11). Genes: asd2 (LOKVESSMR4R_00308, A0A1Y0E8A1)
  L-aspartate 4-semialdehyde + phosphate + NADP(+) = 4-phospho-L-aspartate + NADPH + H(+) [RHEA:24284]
Step 5 of 5: threonine synthase (EC 4.2.3.1). Genes: thrC (LOKVESSMR4R_00699, A0A1Y0E8V6)
  O-phospho-L-homoserine + H2O = L-threonine + phosphate [RHEA:10840]

Not placed at a step:
Other members. Genes: hom (LOKVESSMR4R_02088, A0A1Y0ECR6)
